Galactose metabolism in Fontibacillus phaseoli

Class: Carbohydrate metabolism. Proteins placed by automatic annotation (unreviewed entries).

Member: galactokinase (EC 2.7.1.6). Genes: galK (DFP94_10171, A0A369BM70)
  alpha-D-galactose + ATP = alpha-D-galactose 1-phosphate + ADP + H(+) [RHEA:13553]
Member: UDP-glucose--hexose-1-phosphate uridylyltransferase (EC 2.7.7.12). Genes: galT (DFP94_10173, A0A369BLQ9)
  alpha-D-galactose 1-phosphate + UDP-alpha-D-glucose = alpha-D-glucose 1-phosphate + UDP-alpha-D-galactose [RHEA:13989]
Member: UDP-glucose 4-epimerase (EC 5.1.3.2). Genes: DFP94_10172 (A0A369BLL9)
  UDP-alpha-D-glucose = UDP-alpha-D-galactose [RHEA:22168]
